Organism: Brassica oleracea
Source: MapMan bin assignment (PLAZA 5.0)

Component (1):
BolC9t57330H

Component (1):
BolC3t14484H

Component (1):
BolC5t35073H

MapMan bin: DNA damage response > homologous recombination repair (HR) > DNA resection MRE11-RAD50-NBS1 (MRN) complex
Identifier: 14.3.3
Parent bin: DNA damage response > homologous recombination repair (HR)
Child terms with annotated genes: DNA damage response > homologous recombination repair (HR) > DNA resection MRE11-RAD50-NBS1 (MRN) complex > component MRE11 (1); DNA damage response > homologous recombination repair (HR) > DNA resection MRE11-RAD50-NBS1 (MRN) complex > component RAD50 (1); DNA damage response > homologous recombination repair (HR) > DNA resection MRE11-RAD50-NBS1 (MRN) complex > component NBS1 (1)
